Carbohydrates and related molecules in Actinomyces slackii ATCC 49928
Subsystem of EMBL GEMs Actinomyces slackii ATCC 49928, a genome-scale metabolic model of Actinomyces slackii ATCC 49928. It holds 6 reactions and 3 genes.
The model file names no subsystems; reactions are grouped by the subsystem or pathway that their identifiers have in BiGG, VMH, KEGG or MetaCyc, so a group may be only a fragment of its pathway.

reaction | equation | compartment | EC | gene rule | PMID
ARABRr: Arabinose reductase | L-Arabinose + H+ + Nicotinamide adenine dinucleotide phosphate - reduced <-> Nicotinamide adenine dinucleotide phosphate + L Arabinitol | cytosol | 1.1.1.2, 1.1.1.21 | WP_026426274.1 | -
BG_CELLB: Beta glucosidase  cellobiose | H2O + Cellobiose -> 2 D-Glucose | extracellular space | 3.2.1.21, 3.2.1.74 | WP_026427195.1 | -
BG_MADG: Beta glucosidase  methyl alpha D glucoside | H2O + Alpha Methyl D glucoside -> D-Glucose + Methanol | extracellular space | 3.2.1.21 | WP_026427195.1 | -
BG_MBDG: Beta glucosidase | H2O + Beta Methylglucoside -> D-Glucose + Methanol | extracellular space | 3.2.1.21 | WP_026427195.1 | -
GNKr: Gluconokinase | ATP + D Gluconate -> 6-Phospho-D-gluconate + ADP + H+ | cytosol | 2.7.1.12 | - | -
MLTG6: Maltodextrin glucosidase  dextrin | 2 H2O + Dextrin -> 2 D-Glucose | cytosol | - | WP_026427339.1 | -